One subsystem of Aeromonas_bestiarum_S9_bc9__testmultiplegenomes_RAST_fbamodel_SEED_model (TheMEMOLab/SalmonMicrobialGenomeAtlas_SMGA), a genome-scale metabolic model of Aeromonas bestiarum: 7 reactions and 7 genes.
The model file names no subsystems; reactions are grouped by the subsystem or pathway that their identifiers have in BiGG, VMH, KEGG or MetaCyc, so a group may be only a fragment of its pathway.

1. Hydrogen Coenzyme F420 oxidoreductase, EC 1.12.98.1
   Coenzyme F420 + H2 <-> Reduced coenzyme F420  (cytosol_0)
   Genes: Aeromonas_bestiarum_S9_bc9__testmultiplegenomes.RAST.CDS.2155

2. ATP:D-fructose-6-phosphate 1-phosphotransferase, EC 2.7.1.11
   ATP + D-fructose-6-phosphate -> ADP + H+ + D-fructose-1,6-bisphosphate  (cytosol_0)
   Genes: Aeromonas_bestiarum_S9_bc9__testmultiplegenomes.RAST.CDS.1232

3. D-Fructose-1,6-bisphosphate 1-phosphohydrolase, EC 3.1.3.11
   H2O + D-fructose-1,6-bisphosphate -> Phosphate + D-fructose-6-phosphate  (cytosol_0)
   Genes: Aeromonas_bestiarum_S9_bc9__testmultiplegenomes.RAST.CDS.1582 or Aeromonas_bestiarum_S9_bc9__testmultiplegenomes.RAST.CDS.3235

4. D fructose 1 6 bisphosphate D glyceraldehyde 3 phosphate lyase glycerone phosphate forming, EC 4.1.2.13
   D-fructose-1,6-bisphosphate <-> Glycerone-phosphate + Glyceraldehyde3-phosphate  (cytosol_0)
   Genes: Aeromonas_bestiarum_S9_bc9__testmultiplegenomes.RAST.CDS.2885

5. S-(hydroxymethyl)glutathione dehydrogenase, EC 1.-.-.-, 1.1.1.284
   NAD + S-(Hydroxymethyl)glutathione <-> NADH + H+ + S-Formylglutathione  (cytosol_0)
   Genes: Aeromonas_bestiarum_S9_bc9__testmultiplegenomes.RAST.CDS.3492

6. S-Formylglutathione hydrolase, EC 3.1.2.12
   H2O + S-Formylglutathione <-> GSH + Formate + H+  (cytosol_0)
   Genes: Aeromonas_bestiarum_S9_bc9__testmultiplegenomes.RAST.CDS.3493

7. S-(hydroxymethyl)glutathione synthase, EC 4.4.1.22
   GSH + Formaldehyde <-> S-(Hydroxymethyl)glutathione  (cytosol_0)
   Genes: unknown gene

Genes: Aeromonas_bestiarum_S9_bc9__testmultiplegenomes.RAST.CDS.1232, Aeromonas_bestiarum_S9_bc9__testmultiplegenomes.RAST.CDS.1582, Aeromonas_bestiarum_S9_bc9__testmultiplegenomes.RAST.CDS.3235, Aeromonas_bestiarum_S9_bc9__testmultiplegenomes.RAST.CDS.2885, Aeromonas_bestiarum_S9_bc9__testmultiplegenomes.RAST.CDS.2155, Aeromonas_bestiarum_S9_bc9__testmultiplegenomes.RAST.CDS.3492, Aeromonas_bestiarum_S9_bc9__testmultiplegenomes.RAST.CDS.3493

Subsystem: Methane metabolism